Cholesterol biosynthesis in Panthera tigris altaica

Class: Steroid biosynthesis. Proteins placed by automatic annotation (unreviewed entries).

Member: Delta(14)-sterol reductase (EC 1.3.1.70); 7-dehydrocholesterol reductase (EC 1.3.1.21). Genes: DHCR7 (A0A8C9JL26)
  4,4-dimethyl-5alpha-cholesta-8,24-dien-3beta-ol + NADP(+) = 4,4-dimethyl-5alpha-cholesta-8,14,24-trien-3beta-ol + NADPH + H(+) [RHEA:18561]
  cholesterol + NADP(+) = 7-dehydrocholesterol + NADPH + H(+) [RHEA:23984]
  5alpha-cholest-8,14-dien-3beta-ol + NADPH + H(+) = 5alpha-cholest-8-en-3beta-ol + NADP(+) [RHEA:46456]
  4,4-dimethyl-8,14-cholestadien-3beta-ol + NADPH + H(+) = 4,4-dimethyl-5alpha-cholest-8-en-3beta-ol + NADP(+) [RHEA:46812]
  7-dehydrodesmosterol + NADPH + H(+) = desmosterol + NADP(+) [RHEA:46740]
Member: Delta(14)-sterol reductase (EC 1.3.1.70). Genes: ENSPTIG00000005283.1 (A0A8C9J974), ENSPTIG00000014694.1 (A0A8C9K7Q7)
  5alpha-cholest-8,14-dien-3beta-ol + NADPH + H(+) = 5alpha-cholest-8-en-3beta-ol + NADP(+) [RHEA:46456]
  4,4-dimethyl-8,14-cholestadien-3beta-ol + NADPH + H(+) = 4,4-dimethyl-5alpha-cholest-8-en-3beta-ol + NADP(+) [RHEA:46812]
  4,4-dimethyl-5alpha-cholesta-8,24-dien-3beta-ol + NADP(+) = 4,4-dimethyl-5alpha-cholesta-8,14,24-trien-3beta-ol + NADPH + H(+) [RHEA:18561]
Member: Delta(14)-sterol reductase (EC 1.3.1.70). Genes: ENSPTIG00000005283.1 (A0A8C9J327)
  4,4-dimethyl-8,14-cholestadien-3beta-ol + NADPH + H(+) = 4,4-dimethyl-5alpha-cholest-8-en-3beta-ol + NADP(+) [RHEA:46812]
  5alpha-cholest-8,14-dien-3beta-ol + NADPH + H(+) = 5alpha-cholest-8-en-3beta-ol + NADP(+) [RHEA:46456]
  4,4-dimethyl-5alpha-cholesta-8,24-dien-3beta-ol + NADP(+) = 4,4-dimethyl-5alpha-cholesta-8,14,24-trien-3beta-ol + NADPH + H(+) [RHEA:18561]
